Photosynthesis > photophosphorylation > photosystem I > PS-I complex > component PsaL
Cenchrus purpureus, MapMan bin assignment (PLAZA 5.0)

Identifier: 1.1.4.2.12
Parent bin: Photosynthesis > photophosphorylation > photosystem I > PS-I complex

Genes assigned to this bin (2):
- GWHGAORA002522
- GWHGAORA037414
